# 3-hydroxyacyl-CoA dehydrogenase deficiency pathway

Organism: Chinchilla lanigera
Source: Rat Genome Database Pathway Ontology annotations
Evidence codes: ISO sequence orthology

Genes annotated directly: ISO from SMPDB (8):
Hsd17b10 Acadl Echs1 Acss3 Acads Hadh Acat1 Acaa2

Identifier: PW:0001668
Parent terms: is a inborn error of metabolism pathway
